LPS core biosynthesis in Flavivirga eckloniae

Class: Bacterial outer membrane biogenesis. Proteins placed by automatic annotation (unreviewed entries).

Member: lipid IVA 3-deoxy-D-manno-octulosonic acid transferase (EC 2.4.99.12). Genes: C1H87_08880 (A0A2K9PP42)
  lipid IVA (E. coli) + CMP-3-deoxy-beta-D-manno-octulosonate = alpha-Kdo-(2->6)-lipid IVA (E. coli) + CMP + H(+) [RHEA:28066]
